Organism: Trichoderma harzianum CBS 226.95. Proteins placed by automatic annotation (unreviewed entries).

Sub-pathway: GMP from XMP (L-Gln route)
Step 1 of 1: GMP synthase (glutamine-hydrolyzing) (EC 6.3.5.2). Genes: M431DRAFT_11136 (A0A2T3ZTM9)
  XMP + L-glutamine + ATP + H2O = GMP + L-glutamate + AMP + diphosphate + 2 H(+) [RHEA:11680]

Pathway: GMP biosynthesis (purine metabolism) in Trichoderma harzianum CBS 226.95.
